# Various types of N-glycan biosynthesis - Entamoeba dispar
KEGG pathway edi00513
Organism: Entamoeba dispar (Eukaryotes > Protists > Amoebozoa > Entamoeba)
Genes are placed on KEGG's reference pathway by orthology. The organism may not use every step.
Class: Metabolism > Glycan biosynthesis and metabolism

## Reactions
  (Glc)3 (GlcNAc)2 (Man)9 (PP-Dol)1 + Protein asparagine => Dolichyl diphosphate + (Glc)3 (GlcNAc)2 (Man)9 (Asn)1. Protein asparagine + G00008 <=> Dolichyl diphosphate + G00009 (R05976, EC 2.4.99.18). Catalysed by dolichyl-diphosphooligosaccharide---protein glycosyltransferase: EDI_227620, EDI_332460; dolichyl-diphosphooligosaccharide---protein glycosyltransferase subunit 1 (ribophorin I): EDI_229830; dolichyl-diphosphooligosaccharide---protein glycosyltransferase subunit DDOST/WBP1: EDI_278130; oligosaccharyltransferase complex subunit OSTC: EDI_092150.
  UDP-N-acetyl-D-glucosamine + N-Acetyl-D-glucosaminyldiphosphodolichol <=> UDP + N,N'-Chitobiosyldiphosphodolichol (R05970, EC 2.4.1.141). Catalysed by beta-1,4-N-acetylglucosaminyltransferase: EDI_167510.
  GDP-D-mannose + N,N'-Chitobiosyldiphosphodolichol <=> GDP + G00003 (R05972, EC 2.4.1.142). Catalysed by beta-1,4-mannosyltransferase: EDI_136480.
  GDP-D-mannose + G00003 <=> GDP + G00004 (R05973, EC 2.4.1.132). Catalysed by alpha-1,3/alpha-1,6-mannosyltransferase: EDI_074330, EDI_138820.
  G00005 + GDP-D-mannose <=> G10526 + GDP (R06127, EC 2.4.1.131). Catalysed by alpha-1,2-mannosyltransferase: EDI_146090.
  G10526 + GDP-D-mannose <=> G00006 + GDP (R06128, EC 2.4.1.131). Catalysed by alpha-1,2-mannosyltransferase: EDI_146090.
  GDP-D-mannose + G00004 <=> GDP + G00005 (R06238, EC 2.4.1.257). Catalysed by alpha-1,3/alpha-1,6-mannosyltransferase: EDI_074330, EDI_138820.

## Other genes on the map
  EDI_097190: beta-hexosaminidase beta chain precursor [K12373; EC 3.2.1.52]
  EDI_146160: beta-hexosaminidase beta chain precursor [K12373; EC 3.2.1.52]
  EDI_335100: beta-hexosaminidase alpha chain precursor [K12373; EC 3.2.1.52]
